# Viral life cycle - HIV-1 - Salvelinus sp. IW2-2015 (Arctic char)
KEGG pathway salp03250
Organism: Salvelinus sp. IW2-2015 (Arctic char) (Eukaryotes > Animals > Fishes > other Teleostei)
Derived from the reference map by orthology, which does not show that the pathway is active here.
Class: Genetic Information Processing > Information processing in viruses

## Interactions and regulation (reference wiring, genes placed by orthology)
- Key: -> activation, -| inhibition, => induced expression, =| repressed expression, --- binding, -+- dissociation, ..> indirect effect, -/- lost interaction, ... state change.
- ppiab/111963792 [PPIA] --- 111950917 [TRPO3]/111951283 [TRPO3]
- 111950917 [TRPO3]/111951283 [TRPO3] --- 111969480 [CPSF6_7]/112076997 [CPSF6_7]
- 111969480 [CPSF6_7]/112076997 [CPSF6_7] --- 111950917 [TRPO3]/111951283 [TRPO3]
- 111950917 [TRPO3]/111951283 [TRPO3] --- ppiab/111963792 [PPIA]
- ran group (ran, 111967497 [RAN], 111971644 [RAN], 112068274 [RAN]) --- xpo1/111982445 [XPO1]
- cdk9 phosphorylates nelfa/112072447 [WHSC2] and supt4h1/111981849 [SUPT4H1]

## Genes
- 111952700: furin-like [K01349; EC 3.4.21.75]
- furin (111952767): furin isoform X1 [K01349; EC 3.4.21.75]
- 111962447: LOW QUALITY PROTEIN: furin-like [K01349; EC 3.4.21.75]
- 111969435: furin-1 [K01349; EC 3.4.21.75]
- 111974070: LOW QUALITY PROTEIN: furin-like [K01349; EC 3.4.21.75]
- 111975923: furin-like [K01349; EC 3.4.21.75]
- cdk9 (111961897): cyclin-dependent kinase 9 [K02211; EC 2.7.11.22, 2.7.11.23]
- ppiab (111961856): peptidyl-prolyl cis-trans isomerase A [K03767; EC 5.2.1.8]
- 111963792: peptidyl-prolyl cis-trans isomerase A [K03767; EC 5.2.1.8]
- 111959048: C-C chemokine receptor type 5-like [K04180]
- 111964969: C-C chemokine receptor type 5-like [K04180]
- 111974007: C-X-C chemokine receptor type 4-like [K04189]
- 111974259: C-X-C chemokine receptor type 4 [K04189]
- 111979451: C-X-C chemokine receptor type 4 [K04189]
- 112079928: C-X-C chemokine receptor type 4-like [K04189]
- 111968246: histone acetyltransferase p300 [K04498; EC 2.3.1.48]
- 111977977: histone acetyltransferase p300 [K04498; EC 2.3.1.48]
- 111981198: LOW QUALITY PROTEIN: histone acetyltransferase p300-like [K04498; EC 2.3.1.48]
- 112071831: histone acetyltransferase p300-like isoform X1 [K04498; EC 2.3.1.48]
- 112072992: histone acetyltransferase p300-like isoform X1 [K04498; EC 2.3.1.48]
- 112075858: LOW QUALITY PROTEIN: CREB-binding protein-like [K04498; EC 2.3.1.48]
- 112077015: LOW QUALITY PROTEIN: CREB-binding protein-like [K04498; EC 2.3.1.48]
- 111955242: histone acetyltransferase KAT2B isoform X1 [K06062; EC 2.3.1.48]
- 111955906: histone acetyltransferase KAT2B isoform X1 [K06062; EC 2.3.1.48]
- 111981323: histone acetyltransferase KAT2A [K06062; EC 2.3.1.48]
- 111981330: histone acetyltransferase KAT2A [K06062; EC 2.3.1.48]
- 111965239: uncharacterized protein LOC111965239 [K06454]
- 111965255: T-cell surface glycoprotein CD4-like [K06454]
- ran (111965742): GTP-binding nuclear protein Ran [K07936]
- 111967497: GTP-binding nuclear protein Ran [K07936]
- 111971644: GTP-binding nuclear protein Ran [K07936]
- 112068274: GTP-binding nuclear protein Ran-like [K07936]
- pin1 (112071917): peptidyl-prolyl cis-trans isomerase NIMA-interacting 1 [K09578; EC 5.2.1.8]
- 111960948: microtubule-associated protein 1A-like [K10429]
- 111961802: microtubule-associated protein 1B [K10429]
- 111963851: microtubule-associated protein 1B-like [K10429]
- 111971810: microtubule-associated protein 1A-like [K10429]
- 111975642: microtubule-associated protein 1S [K10429]
- 112068593: microtubule-associated protein 1B-like [K10429]
- 112080708: LOW QUALITY PROTEIN: microtubule-associated protein 1B-like [K10429]
- 111963774: SWI/SNF-related matrix-associated actin-dependent regulator of chromatin subfamily B member 1 isoform X1 [K11648]
- 111974237: SWI/SNF-related matrix-associated actin-dependent regulator of chromatin subfamily B member 1 [K11648]
- 112080608: SWI/SNF-related matrix-associated actin-dependent regulator of chromatin subfamily B member 1-A isoform X1 [K11648]
- 111959283: E3 SUMO-protein ligase RanBP2 [K12172; EC 2.3.2.-]
- ranbp2 (111978138): E3 SUMO-protein ligase RanBP2 isoform X1 [K12172; EC 2.3.2.-]
- tsg101a (111961977): ESCRT-I complex subunit TSG101 [K12183]
- vps4a (111952946): vacuolar protein sorting-associated protein 4A [K12196]
- 111962305: vacuolar protein sorting-associated protein 4A isoform X1 [K12196]
- 111972171: vacuolar protein sorting-associated protein 4B [K12196]
- 111975638: vacuolar protein sorting-associated protein 4B [K12196]
- 111979228: vacuolar protein sorting-associated protein 4B [K12196]
- pdcd6ip (111955537): programmed cell death 6-interacting protein [K12200]
- xpo1 (111958584): exportin-1 [K14290]
- 111982445: exportin-1 [K14290]
- 111969480: cleavage and polyadenylation specificity factor subunit 7 isoform X1 [K14398]
- 112076997: cleavage and polyadenylation specificity factor subunit 6-like isoform X1 [K14398]
- 111968289: interferon-induced GTP-binding protein Mx2 isoform X1 [K14754]
- 112075822: interferon-induced GTP-binding protein Mx2-like [K14754]
- supt4h1 (111950611): transcription elongation factor SPT4 [K15171]
- 111981849: transcription elongation factor SPT4 [K15171]
- nelfa (111953066): negative elongation factor A [K15179]
- 112072447: negative elongation factor A [K15179]
- 111952608: RNA polymerase II elongation factor ELL2 [K15183]
- 111962438: RNA polymerase II elongation factor ELL2 [K15183]
- ell2 (111962637): RNA polymerase II elongation factor ELL2 isoform X1 [K15183]
- ell (111972107): RNA polymerase II elongation factor ELL isoform X1 [K15183]
- 111975389: RNA polymerase II elongation factor ELL [K15183]
- 111976577: cyclin-T2 [K15188]
- 111950917: transportin-3 [K15436]
- 111951283: transportin-3 isoform X1 [K15436]
- samhd1a (111976926): deoxynucleoside triphosphate triphosphohydrolase SAMHD1 isoform X1 [K22544; EC 3.1.5.-]
- 111957810: serine incorporator 5 [K25655]
- si:ch73-267c23.10 (111970481): serine incorporator 3 [K25661]
- mdfic (111950689): MyoD family inhibitor domain-containing protein [K27688]
- 112068956: MyoD family inhibitor domain-containing protein [K27688]
